Protoporphyrin-IX biosynthesis in Mobilicoccus pelagius NBRC 104925

Class: Porphyrin-containing compound metabolism. Proteins placed by automatic annotation (unreviewed entries).

Sub-pathway: 5-aminolevulinate from L-glutamyl-tRNA(Glu)
Step 1 of 2: glutamyl-tRNA reductase (EC 1.2.1.70). Genes: hemA (MOPEL_074_00250, H5US30)
  (S)-4-amino-5-oxopentanoate + tRNA(Glu) + NADP(+) = L-glutamyl-tRNA(Glu) + NADPH + H(+) [RHEA:12344]
Step 2 of 2: glutamate-1-semialdehyde 2,1-aminomutase (EC 5.4.3.8). Genes: hemL (MOPEL_074_00200, H5US25)
  (S)-4-amino-5-oxopentanoate = 5-aminolevulinate [RHEA:14265]

Sub-pathway: coproporphyrinogen-III from 5-aminolevulinate
Step 1 of 4: porphobilinogen synthase (EC 4.2.1.24). Genes: hemB (MOPEL_074_00220, H5US27)
  2 5-aminolevulinate = porphobilinogen + 2 H2O + H(+) [RHEA:24064]
Step 4 of 4: uroporphyrinogen decarboxylase (EC 4.1.1.37). Genes: hemE (MOPEL_130_00180, H5UUK3)
  uroporphyrinogen III + 4 H(+) = coproporphyrinogen III + 4 CO2 [RHEA:19865]
